Thiamine diphosphate biosynthesis in Desulfuromonas acetoxidans DSM 684

Class: Cofactor biosynthesis. Proteins placed by automatic annotation (unreviewed entries).

Sub-pathway: 4-methyl-5-(2-phosphoethyl)-thiazole from 5-(2-hydroxyethyl)-4-methylthiazole
Step 1 of 1: hydroxyethylthiazole kinase (EC 2.7.1.50). Genes: thiM (Dace_2887, Q1K3F3)
  5-(2-hydroxyethyl)-4-methylthiazole + ATP = 4-methyl-5-(2-phosphooxyethyl)-thiazole + ADP + H(+) [RHEA:24212]

Sub-pathway: thiamine phosphate from 4-amino-2-methyl-5-diphosphomethylpyrimidine and 4-methyl-5-(2-phosphoethyl)-thiazole
Step 1 of 1: thiamine phosphate synthase (EC 2.5.1.3). Genes: thiE (Dace_0922, Q1JX79)
  4-methyl-5-(2-phosphooxyethyl)-thiazole + 4-amino-2-methyl-5-(diphosphooxymethyl)pyrimidine + H(+) = thiamine phosphate + diphosphate [RHEA:22328]
  2-(2-carboxy-4-methylthiazol-5-yl)ethyl phosphate + 4-amino-2-methyl-5-(diphosphooxymethyl)pyrimidine + 2 H(+) = thiamine phosphate + CO2 + diphosphate [RHEA:47848]
  2-[(2R,5Z)-2-carboxy-4-methylthiazol-5(2H)-ylidene]ethyl phosphate + 4-amino-2-methyl-5-(diphosphooxymethyl)pyrimidine + 2 H(+) = thiamine phosphate + CO2 + diphosphate [RHEA:47844]
Step 1 of 1: thiamine phosphate synthase (EC 2.5.1.3). Genes: thiE (Dace_1218, Q1JYF7)
  2-[(2R,5Z)-2-carboxy-4-methylthiazol-5(2H)-ylidene]ethyl phosphate + 4-amino-2-methyl-5-(diphosphooxymethyl)pyrimidine + 2 H(+) = thiamine phosphate + CO2 + diphosphate [RHEA:47844]
  4-methyl-5-(2-phosphooxyethyl)-thiazole + 4-amino-2-methyl-5-(diphosphooxymethyl)pyrimidine + H(+) = thiamine phosphate + diphosphate [RHEA:22328]
  2-(2-carboxy-4-methylthiazol-5-yl)ethyl phosphate + 4-amino-2-methyl-5-(diphosphooxymethyl)pyrimidine + 2 H(+) = thiamine phosphate + CO2 + diphosphate [RHEA:47848]

Sub-pathway: thiamine diphosphate from thiamine phosphate
Step 1 of 1: thiamine-phosphate kinase (EC 2.7.4.16). Genes: thiL (Dace_0254, Q1JW21)
  thiamine phosphate + ATP = thiamine diphosphate + ADP [RHEA:15913]

Not placed at a step:
Member: phosphomethylpyrimidine synthase (EC 4.1.99.17). Genes: thiC (Dace_0923, Q1JX78)
  5-amino-1-(5-phospho-beta-D-ribosyl)imidazole + S-adenosyl-L-methionine = 4-amino-2-methyl-5-(phosphooxymethyl)pyrimidine + CO + 5'-deoxyadenosine + formate + L-methionine + 3 H(+) [RHEA:24840]
Member: thiazole synthase (EC 2.8.1.10). Genes: thiG (Dace_1220, Q1JYF5)
  [ThiS sulfur-carrier protein]-C-terminal-Gly-aminoethanethioate + 2-iminoacetate + 1-deoxy-D-xylulose 5-phosphate = [ThiS sulfur-carrier protein]-C-terminal Gly-Gly + 2-[(2R,5Z)-2-carboxy-4-methylthiazol-5(2H)-ylidene]ethyl phosphate + 2 H2O + H(+) [RHEA:26297]
